Organism: Humidesulfovibrio mexicanus. Proteins placed by automatic annotation (unreviewed entries).

Sub-pathway: protein N(6)-(lipoyl)lysine from octanoyl-[acyl-carrier-protein]
Step 1 of 2: lipoyl(octanoyl) transferase (EC 2.3.1.181). Genes: lipB (SAMN04488503_1351, A0A238ZA16)
  octanoyl-[ACP] + L-lysyl-[protein] = N(6)-octanoyl-L-lysyl-[protein] + holo-[ACP] + H(+) [RHEA:17665]
Step 2 of 2: lipoyl synthase (EC 2.8.1.8). Genes: lipA (SAMN04488503_1350, A0A238Z9Y7)
  [[Fe-S] cluster scaffold protein carrying a second [4Fe-4S](2+) cluster] + N(6)-octanoyl-L-lysyl-[protein] + 2 oxidized [2Fe-2S]-[ferredoxin] + 2 S-adenosyl-L-methionine + 4 H(+) = [[Fe-S] cluster scaffold protein] + N(6)-[(R)-dihydrolipoyl]-L-lysyl-[protein] + 4 Fe(3+) + 2 hydrogen sulfide + 2 5'-deoxyadenosine + 2 L-methionine + 2 reduced [2Fe-2S]-[ferredoxin] [RHEA:16585]

Pathway: protein lipoylation via endogenous pathway (protein modification) in Humidesulfovibrio mexicanus.
